Pyruvate metabolism in Curvibacter gracilis ATCC BAA 807
Subsystem of AGORA2 Curvibacter gracilis ATCC BAA 807, a genome-scale metabolic model of Curvibacter gracilis ATCC BAA 807, version 2.01. It holds 16 reactions and 39 genes.

1. aldehyde dehydrogenase (aminoacetaldehyde, nad[c]), EC 1.2.1.3
   Aminoacetaldehyde + Water + Nicotinamide adenine dinucleotide <=> Glycine + 2 proton + Nicotinamide adenine dinucleotide - reduced  (cytosol)
   Genes: L880_RS0113280 or L880_RS0130625 or L880_RS0113455 or L880_RS0124660 or L880_RS0103380 or L880_RS0130000 or L880_RS0121815 or L880_RS0121570 or L880_RS0129420
   MetaNetX MNXR27865

2. Acetyl-CoA:carbon-dioxide ligase (ADP-forming), EC 6.4.1.2
   Acetyl-CoA + Carboxybiotin-carboxyl-carrier protein => Holocarboxylase (biotin covalent bound to Lys residue of apoC) + Malonyl-CoA  (cytosol)
   Genes: L880_RS0110140 and L880_RS0111185
   MetaNetX MNXR48676

3. acetate kinase, EC 2.7.2.1
   Acetate + ATP <=> Acetyl phosphate + ADP  (cytosol)
   Genes: L880_RS0114695
   MetaNetX MNXR390

4. phosphotransacetylase, EC 2.3.1.8
   Acetyl-CoA + hydrogenphosphate <=> Acetyl phosphate + Coenzyme A  (cytosol)
   Genes: L880_RS0114690
   MetaNetX MNXR4502

5. 2-Oxogluterate synthase, EC 1.2.4.2, 1.8.1.4, 2.3.1.61
   Carbon dioxide + Nicotinamide adenine dinucleotide - reduced + Succinyl-CoA => 2-Oxoglutarate + Coenzyme A + Nicotinamide adenine dinucleotide  (cytosol)
   Genes: L880_RS0109570 or L880_RS0109560 or L880_RS0109565
   MetaNetX MNXR595

6. alcohol dehydrogenase (glycerol), EC 1.1.1.1
   D-Glyceraldehyde + proton + Nicotinamide adenine dinucleotide - reduced <=> Glycerol + Nicotinamide adenine dinucleotide  (cytosol)
   Genes: L880_RS0130175 or L880_RS0112975 or L880_RS0110225 or L880_RS0123385 or L880_RS0106705 or L880_RS0101440 or L880_RS0103565
   MetaNetX MNXR68334

7. alcohol dehydrogenase (butanol), EC 1.1.1.-
   butanol + Nicotinamide adenine dinucleotide <=> Butanal + proton + Nicotinamide adenine dinucleotide - reduced  (cytosol)
   Genes: L880_RS0116595 and unknown gene
   MetaNetX MNXR15352

8. Lactaldehyde Dehydrogenase, EC 1.2.1.22
   Water + (S)-lactaldehyde + Nicotinamide adenine dinucleotide => 2 proton + L-lactate + Nicotinamide adenine dinucleotide - reduced  (cytosol)
   Genes: L880_RS0107535 or L880_RS0100060 or L880_RS0108195
   Rhea 14280; KEGG R01446; MetaNetX MNXR101018

9. L-Lactate dehydrogenase, irreversible
   2 Ferricytochrome c + L-lactate => 2 Ferrocytochrome C + 2 proton + Pyruvate  (cytosol)
   Genes: L880_RS0116985 or L880_RS0107740 or L880_RS0111430

10. L-Lactate dehydrogenase (ubiquinone), EC 1.1.2.3
   L-lactate + Ubiquinone-8 => Pyruvate + Ubiquinol-8  (cytosol)
   Genes: L880_RS0111430 or L880_RS0116985 or L880_RS0107740
   MetaNetX MNXR55668

11. L-Lactate dehydrogenase (menaquinone), EC 1.1.2.3
   L-lactate + Menaquinone 8 => Menaquinol 8 + Pyruvate  (cytosol)
   Genes: L880_RS0116985 or L880_RS0107740 or L880_RS0111430
   MetaNetX MNXR69304

12. Malic Enzyme (NADP), EC 1.1.1.40
   L-malate + Nicotinamide adenine dinucleotide phosphate => Carbon dioxide + Nicotinamide adenine dinucleotide phosphate - reduced + Pyruvate  (cytosol)
   Genes: L880_RS0105185 or L880_RS0126370
   Rhea 18256; KEGG R00216; MetaNetX MNXR101443

13. Methylglyoxal Synthase, EC 4.2.3.3
   Dihydroxyacetone phosphate => methylglyoxal + hydrogenphosphate  (cytosol)
   Genes: L880_RS0111345
   Rhea 17940; KEGG R01016; MetaNetX MNXR101551

14. Lactoylglutathione Lyase, EC 4.4.1.5
   Reduced glutathione + methylglyoxal => (R)-S-lactoylglutathionate(1-)  (cytosol)
   Genes: L880_RS0108390 or L880_RS35085 or L880_RS0108100 or L880_RS0101150
   Rhea 19072; KEGG R02530; MetaNetX MNXR100355

15. Hydroxyacylglutathione Hydrolase, EC 3.1.2.6
   Water + (R)-S-lactoylglutathionate(1-) => Reduced glutathione + proton + D-lactate  (cytosol)
   Genes: L880_RS0129455
   Rhea 25248; KEGG R01736; MetaNetX MNXR100353

16. phosphoenolpyruvate carboxylase, reversible, EC 4.1.1.31
   proton + Oxaloacetate + hydrogenphosphate <=> Carbon dioxide + Water + Phosphoenolpyruvate  (cytosol)
   Genes: L880_RS0118970
   MetaNetX MNXR4381